Organism: Kushneria sinocarnis. Proteins placed by automatic annotation (unreviewed entries).

Sub-pathway: 7,8-dihydroneopterin triphosphate from GTP
Step 1 of 1: GTP cyclohydrolase I (EC 3.5.4.16). Genes: folE2 (C7446_2413, A0A420WU69), folE (C7446_1372, A0A420WYX4)
  GTP + H2O = 7,8-dihydroneopterin 3'-triphosphate + formate + H(+) [RHEA:17473]

Pathway: 7,8-dihydroneopterin triphosphate biosynthesis (cofactor biosynthesis) in Kushneria sinocarnis.
